L-tyrosine biosynthesis in Lysinibacillus halotolerans

Class: Amino-acid biosynthesis. Proteins placed by automatic annotation (unreviewed entries).

Sub-pathway: (4-hydroxyphenyl)pyruvate from prephenate (NAD(+) route)
Step 1 of 1: prephenate dehydrogenase (EC 1.3.1.12). Genes: EC501_03510 (A0A3M8HE57)
  prephenate + NAD(+) = 3-(4-hydroxyphenyl)pyruvate + CO2 + NADH [RHEA:13869]
